Organism: Marchantia polymorpha
Source: MapMan bin assignment (PLAZA 5.0)

UFM1-specific protease (1):
Mapoly0004s0201

MapMan bin: Protein homeostasis > ubiquitin-proteasome system > ubiquitin-fold protein deconjugation > UFM deconjugation
Identifier: 19.2.3.4
Parent bin: Protein homeostasis > ubiquitin-proteasome system > ubiquitin-fold protein deconjugation
Child terms with annotated genes: Protein homeostasis > ubiquitin-proteasome system > ubiquitin-fold protein deconjugation > UFM deconjugation > UFM1-specific protease (1)
